Organism: Cenchrus purpureus
Source: MapMan bin assignment (PLAZA 5.0)

Genes assigned to this bin (2):
- GWHGAORA023819
- GWHGAORA059250

MapMan bin: Coenzyme metabolism > chlorophyll metabolism > chlorophyll biosynthesis > chlorophyllide a oxygenase (CAO)
Identifier: 7.13.1.6
Parent bin: Coenzyme metabolism > chlorophyll metabolism > chlorophyll biosynthesis
